138851.4 (emmamglass/ProbioticsAndWomensHealth): genome-scale metabolic model of Treponema parvum
File 138851.4.sbml in the GitHub repository emmamglass/ProbioticsAndWomensHealth.

The model has 902 reactions, 977 metabolites and 692 genes. Metabolites by compartment: cytosol 926, extracellular 51.
The model file names no subsystems; reactions are grouped by the subsystem or pathway that their identifiers have in BiGG, VMH, KEGG or MetaCyc, so a group may be only a fragment of its pathway.

Subsystems (reactions, genes):
- Reactions with no subsystem: 76, 77
- Purine metabolism: 73, 79
- Pyrimidine metabolism: 59, 47
- Exchange and demand reactions: 52, 0
- Transport: 44, 0
- Fatty acid biosynthesis: 34, 13
- Pentose and glucuronate interconversions: 24, 36
- Glycolysis / Gluconeogenesis: 23, 35
- Arginine and proline metabolism: 21, 24
- Fructose and mannose metabolism: 20, 36
- Cysteine and methionine metabolism: 19, 18
- Valine, leucine and isoleucine biosynthesis: 17, 12
- Galactose metabolism: 17, 9
- Amino sugar and nucleotide sugar metabolism: 16, 28
- Pentose phosphate pathway: 16, 36
- Nicotinate and nicotinamide metabolism: 15, 18
- Glycine, serine and threonine metabolism: 15, 20
- Phenylalanine, tyrosine and tryptophan biosynthesis: 14, 18
- Glycerophospholipid metabolism: 14, 10
- Ubiquinone and other terpenoid-quinone biosynthesis: 14, 9
- Alanine, aspartate and glutamate metabolism: 12, 19
- Lysine biosynthesis: 12, 14
- Pantothenate and CoA biosynthesis: 11, 12
- Folate biosynthesis: 10, 7
- Porphyrin and chlorophyll metabolism: 9, 11
- Terpenoid backbone biosynthesis: 9, 10
- Pyruvate metabolism: 9, 14
- Histidine metabolism: 9, 9
- Starch and sucrose metabolism: 8, 14
- Glyoxylate and dicarboxylate metabolism: 7, 11
- Methane metabolism: 7, 8
- Citrate cycle (TCA cycle): 7, 10
- Phenylalanine metabolism: 7, 14
- Ascorbate and aldarate metabolism: 7, 9
- Glucosinolate biosynthesis: 6, 1
- Vitamin B6 metabolism: 6, 5
- One carbon pool by folate: 6, 8
- Drug metabolism - other enzymes: 6, 6
- Streptomycin biosynthesis: 6, 12
- Tryptophan metabolism: 6, 6
- Propanoate metabolism: 6, 6
- Valine, leucine and isoleucine degradation: 6, 4
- Peptidoglycan biosynthesis: 6, 9
- Glycerolipid metabolism: 5, 8
- Sphingolipid metabolism: 5, 6
- Steroid hormone biosynthesis: 5, 3
- Selenocompound metabolism: 5, 10
- Thiamine metabolism: 5, 5
- Carotenoid biosynthesis: 5, 1
- Lipopolysaccharide biosynthesis: 4, 4
- D-Glutamine and D-glutamate metabolism: 4, 4
- Riboflavin metabolism: 4, 4
- Aminobenzoate degradation: 4, 7
- Glutathione metabolism: 4, 3
- Phosphonate and phosphinate metabolism: 4, 4
- Lysine degradation: 4, 3
- Inositol phosphate metabolism: 3, 5
- Nitrogen metabolism: 3, 12
- Butanoate metabolism: 3, 3
- Benzoate degradation: 3, 3
- Sulfur metabolism: 3, 3
- Monoterpenoid biosynthesis: 3, 1
- Drug metabolism - cytochrome P450: 3, 1
- Cyanoamino acid metabolism: 3, 1
- beta-Alanine metabolism: 3, 2
- Carbon fixation in photosynthetic organisms: 2, 9
- Chloroalkane and chloroalkene degradation: 2, 9
- Naphthalene degradation: 2, 4
- Tyrosine metabolism: 2, 5
- Aminoacyl-tRNA biosynthesis: 2, 3
- Butirosin and neomycin biosynthesis: 2, 2
- Taurine and hypotaurine metabolism: 2, 2
- Metabolism of xenobiotics by cytochrome P450: 2, 2
- Biotin metabolism: 2, 2
- Limonene and pinene degradation: 2, 3
- D-Alanine metabolism: 2, 3
- D-Arginine and D-ornithine metabolism: 2, 1
- glycerol degradation V: 1, 2
- N-Glycan biosynthesis: 1, 1
- citrate lyase activation: 1, 1
- Fatty Acid Degradation: 1, 4
- Polycyclic aromatic hydrocarbon degradation: 1, 1
- Synthesis and degradation of ketone bodies: 1, 1
- Biosynthesis of ansamycins: 1, 7
- lactose degradation II: 1, 1
- molybdenum cofactor biosynthesis: 1, 3
- Styrene degradation: 1, 3
- Caprolactam degradation: 1, 3
- Biosynthesis of unsaturated fatty acids: 1, 3
- cyanate degradation: 1, 1
- Glycosphingolipid biosynthesis - ganglio series: 1, 2
- Retinol metabolism: 1, 1
- Clavulanic acid biosynthesis: 1, 1
- beta-alanine biosynthesis II: 1, 1
- rebeccamycin biosynthesis: 1, 1
- Flavone and flavonol biosynthesis: 1, 1
- superpathway of seleno-compound metabolism: 1, 2
- enterobacterial common antigen biosynthesis: 1, 1
- Phenylpropanoid biosynthesis: 1, 1
- Lipoic acid metabolism: 1, 1
- Penicillin and cephalosporin biosynthesis: 1, 1
- superpathway of (Kdo)2-lipid A biosynthesis: 1, 1
- nitrate reduction I (denitrification): 1, 0
- C5-Branched dibasic acid metabolism: 1, 0
- superpathway of phospholipid biosynthesis I (bacteria): 1, 0
- nitrite-dependent anaerobic methane oxidation: 1, 0
- iron reduction and absorption: 1, 0
- L-lysine biosynthesis I: 1, 0
- nitrate reduction V (assimilatory): 1, 0

Biomass reaction Biomass Reaction: 0.4 Protein biosynthesis + 0.15 RNA transcription + 0.05 DNA replication + 0.05 Lipid + 0.2 Cofactor Pool + 20 H2O + 20 ATP => Biomass + 20 ADP + 20 Phosphate